LPS lipid A biosynthesis in endosymbiont of Riftia pachyptila (vent Ph05)

Class: Bacterial outer membrane biogenesis. Proteins placed by automatic annotation (unreviewed entries).

Member: glucosamine-1-phosphate N-acetyltransferase (EC 2.3.1.157); UDP-N-acetylglucosamine diphosphorylase (EC 2.7.7.23). Genes: glmU (Rifp1Sym_ae00420, G2D9U3)
  alpha-D-glucosamine 1-phosphate + acetyl-CoA = N-acetyl-alpha-D-glucosamine 1-phosphate + CoA + H(+) [RHEA:13725]
  N-acetyl-alpha-D-glucosamine 1-phosphate + UTP + H(+) = UDP-N-acetyl-alpha-D-glucosamine + diphosphate [RHEA:13509]
Member: UDP-3-O-(3-hydroxymyristoyl)glucosamine N-acyltransferase (EC 2.3.1.191). Genes: lpxD (Rifp1Sym_aj00290, G2DAH9)
  a UDP-3-O-[(3R)-3-hydroxyacyl]-alpha-D-glucosamine + a (3R)-hydroxyacyl-[ACP] = a UDP-2-N,3-O-bis[(3R)-3-hydroxyacyl]-alpha-D-glucosamine + holo-[ACP] + H(+) [RHEA:53836]
Member: lipid-A-disaccharide synthase (EC 2.4.1.182). Genes: lpxA1 (Rifp1Sym_aj00310, G2DAI1)
  a lipid X + a UDP-2-N,3-O-bis[(3R)-3-hydroxyacyl]-alpha-D-glucosamine = a lipid A disaccharide + UDP + H(+) [RHEA:67828]
